# Protein modification > methylation > glutamate O-carboxy-methyltransferase

Organism: Eragrostis curvula
Source: MapMan bin assignment (PLAZA 5.0)

Genes assigned to this bin (2):
- EJB05_09208
- EJB05_09219

Identifier: 18.10.1
Parent bin: Protein modification > methylation
